Organism: Porphyromonas gingivicanis. Proteins placed by automatic annotation (unreviewed entries).

Sub-pathway: L-isoleucine from 2-oxobutanoate
Step 4 of 4: branched-chain-amino-acid transaminase (EC 2.6.1.42). Genes: HQ36_01975 (A0A0A2G7S0)
  L-leucine + 2-oxoglutarate = 4-methyl-2-oxopentanoate + L-glutamate [RHEA:18321]
  L-valine + 2-oxoglutarate = 3-methyl-2-oxobutanoate + L-glutamate [RHEA:24813]
  L-isoleucine + 2-oxoglutarate = (S)-3-methyl-2-oxopentanoate + L-glutamate [RHEA:24801]

Pathway: L-isoleucine biosynthesis (amino-acid biosynthesis) in Porphyromonas gingivicanis.
